Urea cycle in Candidatus Afipia apatlaquensis

Class: Nitrogen metabolism. Proteins placed by automatic annotation (unreviewed entries).

Sub-pathway: L-ornithine and urea from L-arginine
Step 1 of 1: arginase (EC 3.5.3.1). Genes: rocF (G4V63_13215, A0A7C9RG33)
  L-arginine + H2O = urea + L-ornithine [RHEA:20569]
